Organism: Chitinibacter bivalviorum 2T18, genome GCF_013403565.1 (Betaproteobacteria); 5 of 7 orthologous groups of one pathway present.

- PncA, Ureidoacrylate amidohydrolase (COG1335; EC 3.5.1.110): HQ393_RS02055 (WP_179357212.1, 185 aa), HQ393_RS09705 (WP_179355015.1, 178 aa), HQ393_RS13390 (WP_179355652.1, 175 aa)
  (1) (Z)-3-ureidoacrylate + H2O + H(+) = (Z)-3-aminoacrylate + NH4(+) + CO2. (2) (Z)-2-methylureidoacrylate + H2O + H(+) = (Z)-2-methylaminoacrylate + NH4(+) + CO2
- RidA, Enamine deaminase RidA (COG0251; EC 3.5.99.10): HQ393_RS00660 (WP_179356953.1, 116 aa), HQ393_RS05800 (WP_179357890.1, 126 aa)
  (1) 2-iminobutanoate + H2O = 2-oxobutanoate + NH4(+). (2) 2-iminopropanoate + H2O = pyruvate + NH4(+)
- NfnB, Malonic semialdehyde reductase (COG0778; EC 1.1.1.298): HQ393_RS08120 (WP_179358296.1, 344 aa)
  3-hydroxypropanoate + NADP(+) = 3-oxopropanoate + NADPH + H(+)
- RutF, NADH-flavin reductase (COG1853; EC 1.5.1.42): HQ393_RS05790 (WP_179357888.1, 190 aa)
  FMNH2 + NAD(+) = FMN + NADH + 2 H(+)
- UraA, Xanthine/uracil permease (COG2233): HQ393_RS02890 (WP_179358373.1, 409 aa)
Not found in this genome: SsuD (COG2141), YdfG (COG4221)

Pathway or system: Pyrimidine degradation.
